CDP-diacylglycerol biosynthesis in Trichoderma atroviride IMI 206040

Class: Phospholipid metabolism. Proteins placed by automatic annotation (unreviewed entries).

Sub-pathway: CDP-diacylglycerol from sn-glycerol 3-phosphate
Step 3 of 3: phosphatidate cytidylyltransferase (EC 2.7.7.41). Genes: TRIATDRAFT_39363 (G9NV38)
  a 1,2-diacyl-sn-glycero-3-phosphate + CTP + H(+) = a CDP-1,2-diacyl-sn-glycerol + diphosphate [RHEA:16229]

Not placed at a step:
Other members. Genes: TRIATDRAFT_292257 (G9NTM8)
